Galactose metabolism - Trichlorobacter ammonificans
KEGG pathway tamm00052
Organism: Trichlorobacter ammonificans (Prokaryotes > Bacteria > Thermodesulfobacteriota > Trichlorobacter)
Derived from the reference map by orthology, which does not show that the pathway is active here.
Class: Metabolism > Carbohydrate metabolism

UDP-Galf biosynthesis, UDP-Glc => UDP-Galf (module M01004, complete in this genome)
(1) UDP-glucose <=> UDP-alpha-D-galactose (R00291, EC 5.1.3.2). Catalysed by UDP-glucose 4-epimerase: galE (GEAMG1_0104), exoB (GEAMG1_0619).
(2) UDP-alpha-D-galactose <=> UDP-alpha-D-galactofuranose (R00505, EC 5.4.99.9). Catalysed by UDP-galactopyranose mutase: glf (GEAMG1_0103).

Further reactions
* alpha-D-Galactose 1-phosphate + UDP-glucose <=> UDP-alpha-D-galactose + D-Glucose 1-phosphate. UDP-glucose + alpha-D-Galactose 1-phosphate <=> D-Glucose 1-phosphate + UDP-alpha-D-galactose (R00955, EC 2.7.7.12). Catalysed by UDPglucose--hexose-1-phosphate uridylyltransferase: GEAMG1_0096.
* D-Tagatose 6-phosphate <=> D-Tagatose 1,6-bisphosphate. D-Tagatose 6-phosphate + ATP <=> D-Tagatose 1,6-bisphosphate + ADP (R03236, EC 2.7.1.11). Catalysed by 6-phosphofructokinase 1: pfkA (GEAMG1_1729); ATP-dependent phosphofructokinase / diphosphate-dependent phosphofructokinase: pfkA (GEAMG1_1726).
* D-Tagatose 6-phosphate <=> D-Tagatose 1,6-bisphosphate. CTP + D-Tagatose 6-phosphate <=> CDP + D-Tagatose 1,6-bisphosphate (R03237, EC 2.7.1.11). Catalysed by 6-phosphofructokinase 1: pfkA.
* D-Tagatose 6-phosphate <=> D-Tagatose 1,6-bisphosphate. UTP + D-Tagatose 6-phosphate <=> UDP + D-Tagatose 1,6-bisphosphate (R03238, EC 2.7.1.11). Catalysed by 6-phosphofructokinase 1: pfkA.
* D-Tagatose 6-phosphate <=> D-Tagatose 1,6-bisphosphate. ITP + D-Tagatose 6-phosphate <=> IDP + D-Tagatose 1,6-bisphosphate (R03239, EC 2.7.1.11). Catalysed by 6-phosphofructokinase 1: pfkA.
* alpha-D-Glucose <=> alpha-D-Glucose 6-phosphate. ATP + alpha-D-Glucose <=> ADP + alpha-D-Glucose 6-phosphate (R01786, EC 2.7.1.2). Catalysed by glucokinase: GEAMG1_0462.
* D-Glucose 1-phosphate <=> UDP-glucose. UTP + D-Glucose 1-phosphate <=> Diphosphate + UDP-glucose (R00289, EC 2.7.7.9). Catalysed by UTP--glucose-1-phosphate uridylyltransferase: gtaB (GEAMG1_2542).

Modules complete in this genome
* UDP-Galf biosynthesis, UDP-Glc => UDP-Galf (M01004)
